Protoporphyrin-IX biosynthesis in Tropheryma whipplei str. Twist

Class: Porphyrin-containing compound metabolism. Proteins placed by automatic annotation (unreviewed entries).

Sub-pathway: coproporphyrinogen-III from 5-aminolevulinate
Step 1 of 4: porphobilinogen synthase (EC 4.2.1.24). Genes: hemB (TWT_730, Q83FJ4)
  2 5-aminolevulinate = porphobilinogen + 2 H2O + H(+) [RHEA:24064]
Step 3 of 4: uroporphyrinogen-III synthase (EC 4.2.1.75). Genes: TWT_731 (Q83MQ5)
  hydroxymethylbilane = uroporphyrinogen III + H2O [RHEA:18965]
